Pathway: Propanoate metabolism - Aeoliella fuhlenseeensis SH292
KEGG pathway aek00640
Organism: Aeoliella fuhlenseeensis SH292
Derived from the reference map by orthology, which does not show that the pathway is active here.
Only part of this genome's gene assignments is listed here.
Class: Metabolism > Carbohydrate metabolism

Reactions:
- Propanoyl-CoA <=> Propionyladenylate. Propionyladenylate + CoA <=> AMP + Propanoyl-CoA (R00926, EC 6.2.1.1). Catalysed by acetyl-CoA synthetase: acs (SH292x_003784).
- Propionyladenylate <=> Propanoate. ATP + Propanoate <=> Diphosphate + Propionyladenylate (R01354, EC 6.2.1.1). Catalysed by acetyl-CoA synthetase: acs.
- Enzyme N6-(dihydrolipoyl)lysine => Enzyme N6-(lipoyl)lysine. Enzyme N6-(dihydrolipoyl)lysine + NAD+ <=> Enzyme N6-(lipoyl)lysine + NADH + H+ (R07618, EC 1.8.1.4). Catalysed by dihydrolipoyl dehydrogenase: lpdA (SH292x_000380), lpdA (SH292x_001609).
- Succinate <=> Succinyl-CoA. ATP + Succinate + CoA <=> ADP + Orthophosphate + Succinyl-CoA (R00405, EC 6.2.1.5). Catalysed by succinyl-CoA synthetase alpha subunit: sucD (SH292x_002083); succinyl-CoA synthetase beta subunit: sucC (SH292x_002084).
